Protein lipoylation via endogenous pathway in Hypsizygus marmoreus

Class: Protein modification. Proteins placed by automatic annotation (unreviewed entries).

Sub-pathway: protein N(6)-(lipoyl)lysine from octanoyl-[acyl-carrier-protein]
Step 2 of 2: lipoyl synthase (EC 2.8.1.8). Genes: Hypma_015403 (A0A369K4B5)
  [[Fe-S] cluster scaffold protein carrying a second [4Fe-4S](2+) cluster] + N(6)-octanoyl-L-lysyl-[protein] + 2 oxidized [2Fe-2S]-[ferredoxin] + 2 S-adenosyl-L-methionine + 4 H(+) = [[Fe-S] cluster scaffold protein] + N(6)-[(R)-dihydrolipoyl]-L-lysyl-[protein] + 4 Fe(3+) + 2 hydrogen sulfide + 2 5'-deoxyadenosine + 2 L-methionine + 2 reduced [2Fe-2S]-[ferredoxin] [RHEA:16585]

Not placed at a step:
Other members. Genes: lipB (Hypma_015143, A0A369K1A8)
